MapMan bin: DNA damage response > interstrand crosslink (ICL) repair
Species: Punica granatum
Database: MapMan bin assignment (PLAZA 5.0)
Identifier: 14.8
Parent bin: DNA damage response
Child terms with annotated genes: DNA damage response > interstrand crosslink (ICL) repair > repair factor (SNM) (1); DNA damage response > interstrand crosslink (ICL) repair > dsDNA helicase (FANCJ) (1)

DNA damage response > interstrand crosslink (ICL) repair > repair factor (SNM) (1):
PGR142G3910

DNA damage response > interstrand crosslink (ICL) repair > dsDNA helicase (FANCJ) (1):
- PGR031G0149
